A KEGG organism pathway
Organism: Buttiauxella sp. 3AFRM03 (Prokaryotes > Bacteria > Enterobacteria > Buttiauxella)
Derived from the reference map by orthology, which does not show that the pathway is active here.

## Reaction sequence 1
1. alpha-D-Glucose => alpha-D-Glucose 6-phosphate. ATP + alpha-D-Glucose <=> ADP + alpha-D-Glucose 6-phosphate (R01786, EC 2.7.1.2). Catalysed by glucokinase: D8682_22055.
2. alpha-D-Glucose 6-phosphate <=> D-Fructose 6-phosphate (R13199, EC 5.3.1.9). Catalysed by glucose-6-phosphate isomerase: D8682_14105; glucose-6-phosphate isomerase, archaeal: D8682_19035, D8682_19040.
3. D-Fructose 6-phosphate => D-Fructose 1,6-bisphosphate. ATP + D-Fructose 6-phosphate <=> ADP + D-Fructose 1,6-bisphosphate (R00756, EC 2.7.1.11). Catalysed by 6-phosphofructokinase 1: pfkA (D8682_15050); 6-phosphofructokinase 2: D8682_25405.
4. D-Fructose 1,6-bisphosphate <=> Glycerone phosphate + D-Glyceraldehyde 3-phosphate (R01068, EC 4.1.2.13). Catalysed by fructose-bisphosphate aldolase, class II: D8682_13815, D8682_19400; fructose-bisphosphate aldolase, class I: D8682_23565.
5. Glycerone phosphate <=> D-Glyceraldehyde 3-phosphate. D-Glyceraldehyde 3-phosphate <=> Glycerone phosphate (R01015, EC 5.3.1.1). Catalysed by triosephosphate isomerase (TIM): D8682_15035.
6. D-Glyceraldehyde 3-phosphate <=> 3-Phospho-D-glyceroyl phosphate. D-Glyceraldehyde 3-phosphate + Orthophosphate + NAD+ <=> 3-Phospho-D-glyceroyl phosphate + NADH + H+ (R01061, EC 1.2.1.12). Catalysed by glyceraldehyde 3-phosphate dehydrogenase (phosphorylating): gap (D8682_03385), gap (D8682_18895), D8682_24840.
7. 3-Phospho-D-glyceroyl phosphate <=> 3-Phospho-D-glycerate. ATP + 3-Phospho-D-glycerate <=> ADP + 3-Phospho-D-glyceroyl phosphate (R01512, EC 2.7.2.3). Catalysed by phosphoglycerate kinase: D8682_19395.
8. 3-Phospho-D-glycerate <=> 2-Phospho-D-glycerate. 2-Phospho-D-glycerate <=> 3-Phospho-D-glycerate (R01518, EC 5.4.2.11, 5.4.2.12). Catalysed by 2,3-bisphosphoglycerate-dependent phosphoglycerate mutase: D8682_22925; 2,3-bisphosphoglycerate-independent phosphoglycerate mutase: D8682_15105; 2,3-bisphosphoglycerate-dependent phosphoglycerate mutase: gpmB (D8682_18820).
9. 2-Phospho-D-glycerate <=> Phosphoenolpyruvate. 2-Phospho-D-glycerate <=> Phosphoenolpyruvate + H2O (R00658, EC 4.2.1.11). Catalysed by enolase 1/2/3: D8682_20290.
10. Phosphoenolpyruvate => Pyruvate. ATP + Pyruvate <=> ADP + Phosphoenolpyruvate (R00200, EC 2.7.1.40). Catalysed by pyruvate kinase: pyk (D8682_04785), pykF (D8682_25750).

## Reaction sequence 2
1. Oxaloacetate => Phosphoenolpyruvate. ATP + Oxaloacetate <=> ADP + Phosphoenolpyruvate + CO2 (R00341, EC 4.1.1.49). Catalysed by phosphoenolpyruvate carboxykinase (ATP): pckA (D8682_17020).
2. Phosphoenolpyruvate <=> 2-Phospho-D-glycerate. Reaction R00658 (D8682_20290), as in step 9 of reaction sequence 1.
3. 2-Phospho-D-glycerate <=> 3-Phospho-D-glycerate. Reaction R01518 (D8682_22925, D8682_15105, gpmB), as in step 8 of reaction sequence 1.
4. 3-Phospho-D-glycerate <=> 3-Phospho-D-glyceroyl phosphate. Reaction R01512 (D8682_19395), as in step 7 of reaction sequence 1.
5. 3-Phospho-D-glyceroyl phosphate <=> D-Glyceraldehyde 3-phosphate. Reaction R01061 (gap, D8682_24840), as in step 6 of reaction sequence 1.
6. D-Glyceraldehyde 3-phosphate <=> Glycerone phosphate. Reaction R01015 (D8682_15035), as in step 5 of reaction sequence 1.
7. Glycerone phosphate + D-Glyceraldehyde 3-phosphate <=> D-Fructose 1,6-bisphosphate. Reaction R01068 (D8682_13815, D8682_19400, D8682_23565), as in step 4 of reaction sequence 1.
8. D-Fructose 1,6-bisphosphate => D-Fructose 6-phosphate. D-Fructose 1,6-bisphosphate + H2O <=> D-Fructose 6-phosphate + Orthophosphate (R00762, EC 3.1.3.11). Catalysed by fructose-1,6-bisphosphatase II: glpX (D8682_15010), D8682_19375; fructose-1,6-bisphosphatase I: D8682_12940.

## Reaction sequence 3
1. Pyruvate + Thiamin diphosphate => 2-(alpha-Hydroxyethyl)thiamine diphosphate. Pyruvate + Thiamin diphosphate <=> 2-(alpha-Hydroxyethyl)thiamine diphosphate + CO2 (R00014, EC 1.2.4.1). Catalysed by pyruvate dehydrogenase E1 component: aceE (D8682_11400).
2. 2-(alpha-Hydroxyethyl)thiamine diphosphate + Enzyme N6-(lipoyl)lysine <=> [Dihydrolipoyllysine-residue acetyltransferase] S-acetyldihydrolipoyllysine + Thiamin diphosphate (R03270, EC 1.2.4.1). Catalysed by pyruvate dehydrogenase E1 component: aceE.
3. [Dihydrolipoyllysine-residue acetyltransferase] S-acetyldihydrolipoyllysine <=> Acetyl-CoA + Enzyme N6-(dihydrolipoyl)lysine. Acetyl-CoA + Enzyme N6-(dihydrolipoyl)lysine <=> CoA + [Dihydrolipoyllysine-residue acetyltransferase] S-acetyldihydrolipoyllysine (R02569, EC 2.3.1.12). Catalysed by pyruvate dehydrogenase E2 component (dihydrolipoyllysine-residue acetyltransferase): D8682_11395.
- Alternative to steps 1-3: Pyruvate => Acetyl-CoA. Pyruvate + CoA + NAD+ <=> Acetyl-CoA + CO2 + NADH + H+ (R00209, EC 1.2.1.104). Catalysed by pyruvate dehydrogenase E1 component: aceE; dihydrolipoyl dehydrogenase: lpdA (D8682_11390); pyruvate dehydrogenase E2 component (dihydrolipoyllysine-residue acetyltransferase): D8682_11395. Alternatively: 2 Reduced ferredoxin + Acetyl-CoA + CO2 + 2 H+ <=> 2 Oxidized ferredoxin + Pyruvate + CoA (R01196, EC 1.2.7.1). Catalysed by pyruvate-ferredoxin/flavodoxin oxidoreductase: nifJ (D8682_02310). Alternatively: Pyruvate + CoA + Oxidized flavodoxin <=> Acetyl-CoA + CO2 + Reduced flavodoxin (R10866, EC 1.2.8.1). Catalysed by pyruvate-ferredoxin/flavodoxin oxidoreductase: nifJ.
4. Enzyme N6-(dihydrolipoyl)lysine <=> Enzyme N6-(lipoyl)lysine. Enzyme N6-(dihydrolipoyl)lysine + NAD+ <=> Enzyme N6-(lipoyl)lysine + NADH + H+ (R07618, EC 1.8.1.4). Catalysed by dihydrolipoyl dehydrogenase: lpdA.

## Further reactions
- alpha-D-Glucose <=> beta-D-Glucose (R01602, EC 5.1.3.3). Catalysed by aldose 1-epimerase: D8682_21430, galM (D8682_22930).
- beta-D-Glucose => beta-D-Glucose 6-phosphate. ATP + beta-D-Glucose <=> ADP + beta-D-Glucose 6-phosphate (R01600, EC 2.7.1.2). Catalysed by glucokinase: D8682_22055.
- alpha-D-Glucose 6-phosphate <=> beta-D-Glucose 6-phosphate (R02739, EC 5.1.3.15, 5.3.1.9). Catalysed by glucose-6-phosphate 1-epimerase: D8682_24835; glucose-6-phosphate isomerase: D8682_14105; glucose-6-phosphate isomerase, archaeal: D8682_19035, D8682_19040.
- alpha-D-Glucose 6-phosphate <=> beta-D-Fructose 6-phosphate (R02740, EC 5.3.1.9). Catalysed by glucose-6-phosphate isomerase: D8682_14105; glucose-6-phosphate isomerase, archaeal: D8682_19035, D8682_19040.
- Pyruvate <=> Phosphoenolpyruvate. ATP + Pyruvate + H2O <=> AMP + Phosphoenolpyruvate + Orthophosphate (R00199, EC 2.7.9.2). Catalysed by pyruvate, water dikinase: D8682_25545.
- Acetate => Acetyl-CoA. ATP + Acetate + CoA <=> AMP + Diphosphate + Acetyl-CoA (R00235, EC 6.2.1.1). Catalysed by acetyl-CoA synthetase: acs (D8682_13855).
- Acetaldehyde <=> Acetate. Acetaldehyde + NADP+ + H2O <=> Acetate + NADPH + H+ (R00711, EC 1.2.1.-). Catalysed by aldehyde dehydrogenase: D8682_16500.
- Ethanol <=> Acetaldehyde. Ethanol + NADP+ <=> Acetaldehyde + NADPH + H+ (R00746, EC 1.1.1.2). Catalysed by alcohol dehydrogenase (NADP+): D8682_09655.
- Ethanol <=> Acetaldehyde. Ethanol + NAD+ <=> Acetaldehyde + NADH + H+ (R00754, EC 1.1.1.1). Catalysed by S-(hydroxymethyl)glutathione dehydrogenase / alcohol dehydrogenase: D8682_03365; alcohol dehydrogenase: D8682_25630; acetaldehyde dehydrogenase / alcohol dehydrogenase: D8682_26060; alcohol dehydrogenase, propanol-preferring: adhP (D8682_20295); alcohol dehydrogenase: fucO (D8682_16765).
- D-Glucose 1-phosphate => alpha-D-Glucose. D-Glucose 1-phosphate + H2O <=> alpha-D-Glucose + Orthophosphate (R00947, EC 3.1.3.10). Catalysed by glucose-1-phosphatase: D8682_07250; glucose-1-phosphatase: D8682_15330.
- D-Glucose 1-phosphate <=> alpha-D-Glucose 6-phosphate (R00959, EC 5.4.2.2). Catalysed by phosphoglucomutase: D8682_08985.
- D-Glucose => alpha-D-Glucose 6-phosphate. Protein N(pi)-phospho-L-histidine + D-Glucose <=> Protein histidine + alpha-D-Glucose 6-phosphate (R02738, EC 2.7.1.199). Catalysed by sugar PTS system EIIA component: D8682_21920; glucose PTS system EIICB or EIICBA component: D8682_06515; maltose/glucose PTS system EIICB component: D8682_01605, D8682_02855, D8682_12090, D8682_12795, D8682_20310, D8682_21550.
- Salicin => Salicin 6-phosphate. Protein N(pi)-phospho-L-histidine + Salicin <=> Protein histidine + Salicin 6-phosphate (R04394, EC 2.7.1.-). Catalysed by beta-glucoside (arbutin/salicin/cellobiose) PTS system EIICB component: D8682_18585; sugar PTS system EIIA component: D8682_21920.
- Salicin 6-phosphate => beta-D-Glucose 6-phosphate. Salicin 6-phosphate + H2O <=> Salicyl alcohol + beta-D-Glucose 6-phosphate (R05134, EC 3.2.1.86). Catalysed by 6-phospho-beta-glucosidase: D8682_07130, D8682_14285; 6-phospho-beta-glucosidase: D8682_04110, D8682_08165, D8682_18590, D8682_19560, D8682_19995.
- Arbutin => Arbutin 6-phosphate. Protein N(pi)-phospho-L-histidine + Arbutin <=> Protein histidine + Arbutin 6-phosphate (R05132, EC 2.7.1.-). Catalysed by beta-glucoside (arbutin/salicin/cellobiose) PTS system EIICB component: D8682_18585; sugar PTS system EIIA component: D8682_21920.
- Arbutin 6-phosphate => beta-D-Glucose 6-phosphate. Arbutin 6-phosphate + H2O <=> Hydroquinone + beta-D-Glucose 6-phosphate (R05133, EC 3.2.1.86). Catalysed by 6-phospho-beta-glucosidase: D8682_07130, D8682_14285; 6-phospho-beta-glucosidase: D8682_04110, D8682_08165, D8682_18590, D8682_19560, D8682_19995.

Name of this pathway: Glycolysis / Gluconeogenesis - Buttiauxella sp. 3AFRM03
KEGG pathway buf00010
Class: Metabolism > Carbohydrate metabolism

## Modules complete in this genome
- Glycolysis, core module involving three-carbon compounds (M00002)
- Gluconeogenesis, oxaloacetate => fructose-6P (M00003)
- Glycolysis (Embden-Meyerhof pathway), glucose => pyruvate (M00001)
- Pyruvate oxidation, pyruvate => acetyl-CoA (M00307)
